A KEGG organism pathway
Organism: Simiduia litorea (Prokaryotes > Bacteria > other Gammaproteobacteria > Simiduia)
Genes are placed on KEGG's reference pathway by orthology. The organism may not use every step.
Only part of this genome's gene assignments is listed here.

Reactions:
D-Glucose 1-phosphate => dTDP-glucose. dTTP + D-Glucose 1-phosphate <=> Diphosphate + dTDP-glucose (R02328, EC 2.7.7.24). Catalysed by glucose-1-phosphate thymidylyltransferase: rfbA (R50072_19850).
dTDP-glucose => dTDP-4-oxo-6-deoxy-D-glucose. dTDP-glucose <=> dTDP-4-oxo-6-deoxy-D-glucose + H2O (R06513, EC 4.2.1.46). Catalysed by dTDP-glucose 4,6-dehydratase: rfbB_1 (R50072_19340), rfbB_2 (R50072_19860).

This pathway is Acarbose and validamycin biosynthesis - Simiduia litorea.
KEGG pathway slio00525
Class: Metabolism > Biosynthesis of other secondary metabolites
